A KEGG organism pathway
Organism: Hyphomonadaceae bacterium UKL13-1 (Prokaryotes > Bacteria > Alphaproteobacteria > unclassified Hyphomonadaceae)
Projected from a reference pathway through KEGG orthologs, so not all of it need apply to this organism.

[Reaction sequence 1]
(1) L-Glutamate => N-Acetyl-L-glutamate. Acetyl-CoA + L-Glutamate <=> CoA + N-Acetyl-L-glutamate (R00259, EC 2.3.1.1). Catalysed by glutamate N-acetyltransferase / amino-acid N-acetyltransferase: AEM38_09590.
(2) N-Acetyl-L-glutamate => N-Acetyl-L-glutamate 5-phosphate. ATP + N-Acetyl-L-glutamate <=> ADP + N-Acetyl-L-glutamate 5-phosphate (R02649, EC 2.7.2.8). Catalysed by acetylglutamate kinase: AEM38_03590.
(3) N-Acetyl-L-glutamate 5-phosphate => N-Acetyl-L-glutamate 5-semialdehyde. N-Acetyl-L-glutamate 5-semialdehyde + Orthophosphate + NADP+ <=> N-Acetyl-L-glutamate 5-phosphate + NADPH + H+ (R03443, EC 1.2.1.38). Catalysed by N-acetyl-gamma-glutamyl-phosphate reductase: argC (AEM38_01975).
(4) N-Acetyl-L-glutamate 5-semialdehyde => N-Acetylornithine. N-Acetylornithine + 2-Oxoglutarate <=> N-Acetyl-L-glutamate 5-semialdehyde + L-Glutamate (R02283, EC 2.6.1.11). Catalysed by acetylornithine/N-succinyldiaminopimelate aminotransferase: AEM38_02730.
(5) N-Acetylornithine => L-Ornithine. N-Acetylornithine + H2O <=> Acetate + L-Ornithine (R00669, EC 3.5.1.16). Catalysed by acetylornithine deacetylase: AEM38_14795. Alternatively: N-Acetylornithine + L-Glutamate <=> L-Ornithine + N-Acetyl-L-glutamate (R02282, EC 2.3.1.35). Catalysed by glutamate N-acetyltransferase / amino-acid N-acetyltransferase: AEM38_09590.

[Reaction sequence 2]
(1) Carbamoyl phosphate + L-Ornithine => L-Citrulline. Carbamoyl phosphate + L-Ornithine <=> Orthophosphate + L-Citrulline (R01398, EC 2.1.3.3). Catalysed by ornithine carbamoyltransferase: AEM38_02735.
(2) L-Citrulline + L-Aspartate => N-(L-Arginino)succinate. ATP + L-Citrulline + L-Aspartate <=> AMP + Diphosphate + N-(L-Arginino)succinate (R01954, EC 6.3.4.5). Catalysed by argininosuccinate synthase: AEM38_13240.
(3) N-(L-Arginino)succinate => L-Arginine + Fumarate. N-(L-Arginino)succinate <=> Fumarate + L-Arginine (R01086, EC 4.3.2.1). Catalysed by argininosuccinate lyase: AEM38_10835.

[Reaction sequence 3 (genes listed for only part of it)]
(1) Ammonia => L-Glutamine. ATP + L-Glutamate + Ammonia <=> ADP + Orthophosphate + L-Glutamine (R00253, EC 6.3.1.2). Catalysed by glutamine synthetase: AEM38_14285, AEM38_14290, glnA (AEM38_08335).
(2) L-Glutamine => Carbamoyl phosphate. 2 ATP + L-Glutamine + HCO3- + H2O <=> 2 ADP + Orthophosphate + L-Glutamate + Carbamoyl phosphate (R00575, EC 6.3.5.5). Catalysed by carbamoyl-phosphate synthase large subunit: AEM38_08285; carbamoyl-phosphate synthase small subunit: AEM38_15040.
(3) Carbamoyl phosphate => L-Citrulline. Reaction R01398 (AEM38_02735), as in step 1 of reaction sequence 2.
(4) L-Citrulline => N-(L-Arginino)succinate. Reaction R01954 (AEM38_13240), as in step 2 of reaction sequence 2.
(5) N-(L-Arginino)succinate => L-Arginine. Reaction R01086 (AEM38_10835), as in step 3 of reaction sequence 2.
(6) L-Arginine => CO2 + Ammonia. Reaction R13308. No gene is listed for this step.

[Further reactions]
  N-Acetyl-L-citrulline => L-Citrulline. N-Acetyl-L-citrulline + H2O <=> Acetate + L-Citrulline (R09107, EC 3.5.1.16). Catalysed by acetylornithine deacetylase: AEM38_14795.
  L-Glutamate <=> Ammonia. L-Glutamate + NAD+ + H2O <=> 2-Oxoglutarate + Ammonia + NADH + H+ (R00243, EC 1.4.1.2). Catalysed by glutamate dehydrogenase: AEM38_01790.
  Ammonia <=> Carbamoyl phosphate. ATP + Ammonia + HCO3- <=> ADP + Carbamoyl phosphate + H2O (R00150, EC 2.7.2.2). Catalysed by carbamate kinase: AEM38_01025.
  L-Glutamine => Ammonia. L-Glutamine + H2O <=> L-Glutamate + Ammonia (R00256, EC 3.5.1.2, 6.3.5.5). Catalysed by carbamoyl-phosphate synthase large subunit: AEM38_08285; carbamoyl-phosphate synthase small subunit: AEM38_15040; phosphoribosylformylglycinamidine synthase subunit PurQ / glutaminase: AEM38_01450.
  2-Oxoglutarate => L-Glutamate. L-Aspartate + 2-Oxoglutarate <=> Oxaloacetate + L-Glutamate (R00355, EC 2.6.1.1). Catalysed by aspartate aminotransferase: AEM38_11440.

[Compounds on the reference map, across all species]
CO2; Ammonia; L-Glutamate; 2-Oxoglutarate; L-Aspartate; L-Arginine; L-Glutamine; L-Ornithine; Urea; Fumarate; Carbamoyl phosphate; L-Citrulline; N-Acetylornithine; N-Acetyl-L-glutamate; Urea-1-carboxylate; N-Acetyl-L-glutamate 5-semialdehyde; N-(L-Arginino)succinate; N-Acetyl-L-glutamate 5-phosphate; N-Acetyl-L-citrulline; LysW-L-glutamate; LysW-L-glutamyl 5-phosphate; LysW-L-glutamate 5-semialdehyde; LysW-L-ornithine

This pathway is Arginine biosynthesis - Hyphomonadaceae bacterium UKL13-1.
KEGG pathway hbc00220
Class: Metabolism > Amino acid metabolism

[Modules complete in this genome]
  Ornithine biosynthesis, glutamate => ornithine (M00028)
  Arginine biosynthesis, ornithine => arginine (M00844)

[Related pathways]
  Citrate cycle (TCA cycle); Pyrimidine metabolism; Alanine, aspartate and glutamate metabolism; Arginine and proline metabolism; D-Amino acid metabolism; Nitrogen metabolism
